Phosphatidylcholine biosynthesis in Physcomitrium patens

Organism: Physcomitrium patens. PlantSEED functional roles with their genes and reactions; genes were assigned by protein similarity to curated Arabidopsis enzymes.

Choline kinase (EC 2.7.1.32)
  genes: Phpat.025G032500.1, Phpat.016G029400.1
  ATP + Choline <=> ADP + H+ + Phosphocholine
Cholinephosphate cytidylyltransferase (EC 2.7.7.15)
  genes: Phpat.009G050000.1, Phpat.012G012900.1, Phpat.015G029300.1
  CTP + H+ + Phosphocholine <=> PPi + CDPcholine
Diacylglycerol cholinephosphotransferase (EC 2.7.8.2)
  genes: Phpat.017G092100.1, Phpat.014G102400.1
  CDPcholine + 1,2-Diacyl-sn-glycerol <=> CMP + H+ + Lecithin
Phosphoethanolamine N-methyltransferase (EC 2.1.1.103)
  genes: Phpat.004G093500.1, Phpat.013G010600.1
  S-Adenosyl-L-methionine + Phosphoethanolamine <=> S-Adenosyl-homocysteine + H+ + N-Methylethanolamine phosphate
  S-Adenosyl-homocysteine + H+ + Phosphocholine => S-Adenosyl-L-methionine + Phosphodimethylethanolamine
  S-Adenosyl-L-methionine + N-Methylethanolamine phosphate <=> S-Adenosyl-homocysteine + H+ + Phosphodimethylethanolamine
Phosphatidyl-N-methylethanolamine N-methyltransferase (EC 2.1.1.71)
  genes: Phpat.006G012700.1
  S-Adenosyl-L-methionine + CPD-160 <=> S-Adenosyl-homocysteine + H+ + Lecithin
  S-Adenosyl-L-methionine + CPD-405 <=> S-Adenosyl-homocysteine + H+ + CPD-160

Class: Lipids

MetaCyc pathways covered: phosphatidylcholine biosynthesis I; phosphatidylcholine biosynthesis II; phosphatidylcholine biosynthesis III; phosphatidylcholine biosynthesis IV